Organism: Polaribacter vadi. Proteins placed by automatic annotation (unreviewed entries).

Sub-pathway: FMN from riboflavin (ATP route)
Step 1 of 1: riboflavin kinase (EC 2.7.1.26); FAD synthase (EC 2.7.7.2). Genes: LPB3_11205 (A0A1B8TSU3)
  riboflavin + ATP = FMN + ADP + H(+) [RHEA:14357]
  FMN + ATP + H(+) = FAD + diphosphate [RHEA:17237]

Pathway: FMN biosynthesis (cofactor biosynthesis) in Polaribacter vadi.
